# Pdgfra
Organism: Rattus norvegicus (translated from human by orthology)
Evidence: text mining, prediction, high-throughput screens or automatic expansion of pathway diagrams; not curated as such by hand
Identifier: P20786
Protein name: Platelet-derived growth factor receptor alpha

Text-mined or predicted regulation:
1. Phosphorylation at Tyr848 by A6JD04 [Reactome]